Organism: Glycine max
Source: MapMan bin assignment (MapMan store resource 533)

Genes assigned to this bin (2):
- LOC100798492 (protein THYLAKOID ASSEMBLY 8-like, chloroplastic)
- LOC100306428 (pentatricopeptide repeat-containing protein)

MapMan bin: RNA processing > organelle machinery > pre-RNA splicing > plastidial RNA splicing > splicing factor (THA8)
Identifier: 16.6.1.1.12
Parent bin: RNA processing > organelle machinery > pre-RNA splicing > plastidial RNA splicing
